Organism: Neobacillus notoginsengisoli. Proteins placed by automatic annotation (unreviewed entries).

Sub-pathway: L-glutamate 5-semialdehyde from L-ornithine
Step 1 of 1: ornithine aminotransferase (EC 2.6.1.13). Genes: rocD (D1B31_03185, A0A417YYM6)
  a 2-oxocarboxylate + L-ornithine = L-glutamate 5-semialdehyde + an L-alpha-amino acid [RHEA:13877]

Sub-pathway: L-proline from L-glutamate 5-semialdehyde
Step 1 of 1: pyrroline-5-carboxylate reductase (EC 1.5.1.2). Genes: proC (D1B31_08530, A0A417YUL0), proC (D1B31_03945, A0A417YZ05)
  L-proline + NADP(+) = (S)-1-pyrroline-5-carboxylate + NADPH + 2 H(+) [RHEA:14109]
  L-proline + NAD(+) = (S)-1-pyrroline-5-carboxylate + NADH + 2 H(+) [RHEA:14105]

Pathway: L-proline biosynthesis (amino-acid biosynthesis) in Neobacillus notoginsengisoli.
